A KEGG organism pathway
Organism: Dialister hominis (Prokaryotes > Bacteria > other Bacillota > Dialister)
The steps and any description are KEGG's general ones. This genome's genes are matched to them by orthology.

Genes:
* polC_2 (Dia5BBH33_09050): DNA polymerase III subunit epsilon [K02342; EC 2.7.7.7]
* Dia5BBH33_15090: exonuclease [K02342; EC 2.7.7.7]
* polC_3 (Dia5BBH33_20670): DNA polymerase III subunit epsilon [K02342; EC 2.7.7.7]
* Dia5BBH33_06030: DNA-directed DNA polymerase [K02337; EC 2.7.7.7]
* polC_1 (Dia5BBH33_05900): DNA polymerase III PolC-type [K03763; EC 2.7.7.7]
* Dia5BBH33_06420: hypothetical protein [K02343; EC 2.7.7.7]
* Dia5BBH33_07220: DNA polymerase III subunit delta' [K02341; EC 2.7.7.7]
* holA (Dia5BBH33_05880): DNA polymerase III subunit delta [K02340; EC 2.7.7.7]
* dnaN (Dia5BBH33_19880): DNA polymerase III subunit beta [K02338; EC 2.7.7.7]
* dnaC (Dia5BBH33_16420): replicative DNA helicase [K02314; EC 5.6.2.3]
* Dia5BBH33_10100: hypothetical protein [K02316; EC 2.7.7.101]
* Dia5BBH33_05580: single-stranded DNA-binding protein [K03111]
* ssb3 (Dia5BBH33_08900): single-stranded DNA-binding protein 3 [K03111]
* rnhB (Dia5BBH33_07080): ribonuclease HII [K03470; EC 3.1.26.4]
* Dia5BBH33_10970: DNA ligase (NAD(+)) LigA [K01972; EC 6.5.1.2]

This pathway is DNA replication - Dialister hominis.
KEGG pathway dho03030
Class: Genetic Information Processing > Replication and repair

A complex network of interacting proteins and enzymes is required for DNA replication. Generally, DNA replication follows a multistep enzymatic pathway. At the DNA replication fork, a DNA helicase (DnaB or MCM complex) precedes the DNA synthetic machinery and unwinds the duplex parental DNA in cooperation with the SSB or RPA. On the leading strand, replication occurs continuously in a 5 to 3 direction, whereas on the lagging strand, DNA replication occurs discontinuously by synthesis and joining of short Okazaki fragments. In prokaryotes, the leading strand replication apparatus consists of a DNA polymerase (pol III core), a sliding clamp (beta), and a clamp loader (gamma delta complex). The DNA primase (DnaG) is needed to form RNA primers. Normally, during replication of the lagging-strand DNA template, an RNA primer is removed either by an RNase H or by the 5 to 3 exonuclease activity of DNA pol I, and the DNA ligase joins the Okazaki fragments. In eukaryotes, three DNA polymerases (alpha, delta, and epsilon) have been identified. DNA primase forms a permanent complex with DNA polymerase alpha. PCNA and RFC function as a clamp and a clamp loader. FEN 1 and RNase H1 remove the RNA from the Okazaki fragments and DNA ligase I joins the DNA.
